Pathway: Methane metabolism - Pseudomonas gorinensis
KEGG pathway psk00680
Organism: Pseudomonas gorinensis (Prokaryotes > Bacteria > other Gammaproteobacteria > Pseudomonas)
The steps and any description are KEGG's general ones. This genome's genes are matched to them by orthology.
Only part of this genome's gene assignments is listed here.
Class: Metabolism > Energy metabolism

Methane is metabolized principally by methanotrophs and methanogens in the global carbon cycle. Methanotrophs consume methane as the only source of carbon, while methanogens produce methane as a metabolic byproduct. Methylotrophs, which are microorganisms that can obtain energy for growth by oxidizing one-carbon compounds, such as methanol and methane, are situated between methanotrophs and methanogens. Methanogens can obtain energy for growth by converting a limited number of substrates to methane under anaerobic conditions. Three types of methanogenic pathways are known: CO2 to methane, methanol to methane, and acetate to methane. Methanogens use 2-mercaptoethanesulfonate (CoM; coenzyme M) as the terminal methyl carrier in methanogenesis and have four enzymes for CoM biosynthesis. Coenzyme B-Coenzyme M heterodisulfide reductase (Hdr), requiring for the final reaction steps of methanogenic pathway, is divided into two types: cytoplasmic HdrABC in most methanogens and membrane-bound HdrED in Methanosarcina species. In methanotrophs and methyltrophs methane is oxidized to form formaldehyde, which is at the diverging point for further oxidation to CO2 for energy source and assimilation for biosynthesis. There are three pathways that convert formaldehyde to C2 or C3 compounds: serine pathway, ribulose monophosphate pathway, and xylulose monophosphate pathway. The first two pathways are found in prokaryotes and the third is found in yeast. As a special case of methylotrophs, various amines can be used as carbon sources in trimethylamine metabolism.

Serine biosynthesis, glycerate-3P => serine (module M00020, complete in this genome):
(1) 3-Phospho-D-glycerate => 3-Phosphonooxypyruvate. 3-Phospho-D-glycerate + NAD+ <=> 3-Phosphonooxypyruvate + NADH + H+ (R01513, EC 1.1.1.95). Catalysed by D-3-phosphoglycerate dehydrogenase / 2-oxoglutarate reductase: U771_30155.
(2) 3-Phosphonooxypyruvate => O-Phospho-L-serine. O-Phospho-L-serine + 2-Oxoglutarate <=> 3-Phosphonooxypyruvate + L-Glutamate (R04173, EC 2.6.1.52). Catalysed by phosphoserine aminotransferase: U771_09275.
(3) O-Phospho-L-serine => L-Serine. O-Phospho-L-serine + H2O <=> L-Serine + Orthophosphate (R00582, EC 3.1.3.3). Catalysed by phosphoserine phosphatase: U771_02950, U771_05475; phosphoserine / homoserine phosphotransferase: thrH (U771_24125).

Formaldehyde assimilation, serine pathway (module M00346, partly present):
(1) Glycine => L-Serine. 5,10-Methylenetetrahydrofolate + Glycine + H2O <=> Tetrahydrofolate + L-Serine (R00945, EC 2.1.2.1). Catalysed by glycine hydroxymethyltransferase: U771_27445, U771_29205.
(2) L-Serine => Hydroxypyruvate. Reaction R00588.
(3) Hydroxypyruvate => D-Glycerate. D-Glycerate + NAD+ <=> Hydroxypyruvate + NADH + H+ (R01388, EC 1.1.1.29). Catalysed by glycerate dehydrogenase: U771_05795.
(4) D-Glycerate => 2-Phospho-D-glycerate. D-Glycerate + ATP <=> 2-Phospho-D-glycerate + ADP (R08572, EC 2.7.1.165). Catalysed by glycerate 2-kinase: U771_09950.
(5) 2-Phospho-D-glycerate <=> Phosphoenolpyruvate. 2-Phospho-D-glycerate <=> Phosphoenolpyruvate + H2O (R00658, EC 4.2.1.11). Catalysed by enolase 1/2/3: eno (U771_07605).
(6) Phosphoenolpyruvate => Oxaloacetate. Orthophosphate + Oxaloacetate <=> H2O + Phosphoenolpyruvate + CO2 (R00345, EC 4.1.1.31). Catalysed by phosphoenolpyruvate carboxylase: U771_07355.
(7) Oxaloacetate => (S)-Malate. Reaction R00342.
(8) (S)-Malate => L-Malyl-CoA. Reaction R01256.
(9) L-Malyl-CoA => Glyoxylate. Reaction R00473.
(10) Glyoxylate => Glycine. Reaction R00588.

Formaldehyde assimilation, xylulose monophosphate pathway (module M00344, partly present):
(1) Formaldehyde => Glycerone. Reaction R01440.
(2) Glycerone => Glycerone phosphate. Reaction R01011.
(3) Glycerone phosphate <=> D-Fructose 1,6-bisphosphate. D-Fructose 1,6-bisphosphate <=> Glycerone phosphate + D-Glyceraldehyde 3-phosphate (R01068, EC 4.1.2.13). Catalysed by fructose-bisphosphate aldolase, class II: U771_29510.
(4) D-Fructose 1,6-bisphosphate => D-Fructose 6-phosphate. D-Fructose 1,6-bisphosphate + H2O <=> D-Fructose 6-phosphate + Orthophosphate (R00762, EC 3.1.3.11). Catalysed by fructose-1,6-bisphosphatase I: U771_02115.

Further reactions:
* Acetyl phosphate <=> Acetyl-CoA. Acetyl-CoA + Orthophosphate <=> CoA + Acetyl phosphate (R00230, EC 2.3.1.8). Catalysed by phosphate acetyltransferase: U771_04355.
* Acetate <=> Acetyl-CoA. ATP + Acetate + CoA <=> AMP + Diphosphate + Acetyl-CoA (R00235, EC 6.2.1.1). Catalysed by acetyl-CoA synthetase: U771_15805, U771_17970, U771_24775, U771_27055.
* L-Serine => 5,10-Methylenetetrahydromethanopterin. L-Serine + 5,6,7,8-Tetrahydromethanopterin <=> 5,10-Methylenetetrahydromethanopterin + Glycine + H2O (R09099, EC 2.1.2.1). Catalysed by glycine hydroxymethyltransferase: U771_27445, U771_29205.
* 2-Phospho-D-glycerate <=> 3-Phospho-D-glycerate (R01518, EC 5.4.2.12). Catalysed by 2,3-bisphosphoglycerate-independent phosphoglycerate mutase: U771_02030.
* Pyruvate => Phosphoenolpyruvate. ATP + Pyruvate + H2O <=> AMP + Phosphoenolpyruvate + Orthophosphate (R00199, EC 2.7.9.2). Catalysed by pyruvate, water dikinase: U771_17630, U771_24015.
* Formaldehyde => Formate. Formaldehyde + NAD+ + H2O <=> Formate + NADH + H+ (R00604, EC 1.2.1.46). Catalysed by glutathione-independent formaldehyde dehydrogenase: U771_29175.
* S-(Hydroxymethyl)glutathione => S-Formylglutathione. S-(Hydroxymethyl)glutathione + NAD+ <=> S-Formylglutathione + NADH + H+ (R06983, EC 1.1.1.284). Catalysed by S-(hydroxymethyl)glutathione dehydrogenase / alcohol dehydrogenase: U771_07625.
* S-Formylglutathione => Formate. S-Formylglutathione + H2O <=> Formate + Glutathione (R00527, EC 3.1.2.12). Catalysed by S-formylglutathione hydrolase: U771_07630.
* Methylamine => N-Methyl-L-glutamate. Methylamine + L-Glutamate <=> Ammonia + N-Methyl-L-glutamate (R01586, EC 2.1.1.21). Catalysed by methylamine---glutamate N-methyltransferase subunit A: U771_12085; methylamine---glutamate N-methyltransferase subunit B: U771_12090; methylamine---glutamate N-methyltransferase subunit C: U771_12095.
* Trimethylamine => Trimethylamine N-oxide. Trimethylamine + NADPH + H+ + Oxygen <=> Trimethylamine N-oxide + NADP+ + H2O (R05623, EC 1.14.13.148). Catalysed by trimethylamine monooxygenase: U771_12125.

Modules complete in this genome:
* Serine biosynthesis, glycerate-3P => serine (M00020)
